Pathway: Benzoate degradation - Flagellimonas marinaquae
KEGG pathway maqi00362
Organism: Flagellimonas marinaquae (Prokaryotes > Bacteria > Bacteroidota > Flagellimonas)
Derived from the reference map by orthology, which does not show that the pathway is active here.
Class: Metabolism > Xenobiotics biodegradation and metabolism

Reactions:
- Cyclohexane-1-carboxylate => trans-4-Hydroxycyclohexanecarboxylate. Cyclohexane-1-carboxylate + 2 Reduced ferredoxin + Oxygen + 2 H+ <=> trans-4-Hydroxycyclohexanecarboxylate + 2 Oxidized ferredoxin + H2O (R13327, EC 1.14.15.40). Catalysed by ferredoxin, 2Fe-2S: LDL77_06855.
- 3-Oxoadipyl-CoA => Succinyl-CoA + Acetyl-CoA. Succinyl-CoA + Acetyl-CoA <=> CoA + 3-Oxoadipyl-CoA (R00829, EC 2.3.1.16). Catalysed by acetyl-CoA acyltransferase: LDL77_00615.
- 3-Hydroxypimeloyl-CoA => 3-Oxopimeloyl-CoA. 3-Hydroxypimeloyl-CoA + NAD+ <=> 3-Oxopimeloyl-CoA + NADH + H+ (R05305, EC 1.1.1.35). Catalysed by 3-hydroxyacyl-CoA dehydrogenase: LDL77_00610.
- 3-Oxopimeloyl-CoA => Glutaryl-CoA. 3-Oxopimeloyl-CoA + CoA <=> Glutaryl-CoA + Acetyl-CoA (R05586, EC 2.3.1.16). Catalysed by acetyl-CoA acyltransferase: LDL77_00615.
- Glutaryl-CoA => Crotonoyl-CoA. Glutaryl-CoA + Electron-transferring flavoprotein <=> Crotonoyl-CoA + Reduced electron-transferring flavoprotein + CO2 (R02488, EC 1.3.8.6). Catalysed by glutaryl-CoA dehydrogenase: LDL77_11145.
- (S)-3-Hydroxybutanoyl-CoA => Acetoacetyl-CoA. (S)-3-Hydroxybutanoyl-CoA + NADP+ <=> Acetoacetyl-CoA + NADPH + H+ (R01976, EC 1.1.1.157). Catalysed by 3-hydroxybutyryl-CoA dehydrogenase: LDL77_19660.
- Acetoacetyl-CoA => Acetyl-CoA. 2 Acetyl-CoA <=> CoA + Acetoacetyl-CoA (R00238, EC 2.3.1.16, 2.3.1.9). Catalysed by acetyl-CoA C-acetyltransferase: LDL77_15385; acetyl-CoA acyltransferase: LDL77_00615.
- Benzoate => (1R,6S)-1,6-Dihydroxycyclohexa-2,4-diene-1-carboxylate. Benzoate + NADH + H+ + Oxygen <=> (1R,6S)-1,6-Dihydroxycyclohexa-2,4-diene-1-carboxylate + NAD+ (R05621, EC 1.14.12.10). Catalysed by benzoate/toluate 1,2-dioxygenase reductase component: LDL77_18340.
- Benzoate => (1R,6S)-1,6-Dihydroxycyclohexa-2,4-diene-1-carboxylate. Benzoate + NADPH + H+ + Oxygen <=> (1R,6S)-1,6-Dihydroxycyclohexa-2,4-diene-1-carboxylate + NADP+ (R05622, EC 1.14.12.10). Catalysed by benzoate/toluate 1,2-dioxygenase reductase component: LDL77_18340.

Compounds on the reference map, across all species:
Pyruvate; Acetyl-CoA; Oxaloacetate; Acetaldehyde; Catechol; Succinyl-CoA; Phenol; 4-Hydroxybenzoate; Benzoate; 2,3-Dihydroxybenzoate; 3,4-Dihydroxybenzoate; Acetoacetyl-CoA; Benzoyl-CoA; Glutaryl-CoA; Hydroquinone; 3-Hydroxybenzoate; 2-Hydroxy-2,4-pentadienoate; 2,5-Dihydroxybenzoate; 2-Hydroxymuconate semialdehyde; 3-Oxoadipate; Crotonoyl-CoA; Pimeloyl-CoA; (S)-3-Hydroxybutanoyl-CoA; 3-Carboxy-cis,cis-muconate; 2-Carboxy-2,5-dihydro-5-oxofuran-2-acetate; Benzene; Resorcinol; 2-Maleylacetate; 3-Oxoadipyl-CoA; Glutaconyl-1-CoA; cis,cis-Muconate; 2-Hydroxymuconate; 4-Methoxybenzoate; Benzene-1,2,4-triol; 4-Hydroxybenzoyl-CoA; gamma-Oxalocrotonate; 2-Oxo-2,3-dihydrofuran-5-acetate; 4-Hydroxy-2-oxopentanoate; 2-Pyrone-4,6-dicarboxylate; 3-Hydroxy-cis,cis-muconate; 4-Oxocyclohexanecarboxylate; cis-1,2-Dihydrobenzene-1,2-diol; 4-Carboxy-4-hydroxy-2-oxoadipate; (1E,3E)-4-Hydroxybuta-1,3-diene-1,2,4-tricarboxylate; trans-4-Hydroxycyclohexanecarboxylate; (1E)-4-Oxobut-1-ene-1,2,4-tricarboxylate; 3-Carboxy-2-hydroxymuconate semialdehyde; 4-Carboxy-2-hydroxymuconate semialdehyde; 3-Carboxy-2,5-dihydro-5-oxofuran-2-acetate; 2-Hydroxy-2-hydropyrone-4,6-dicarboxylate; Parapyruvate; 4-Methylene-2-oxoglutarate; (1R,6S)-1,6-Dihydroxycyclohexa-2,4-diene-1-carboxylate; Cyclohexa-1,5-diene-1-carbonyl-CoA; 2-Aminobenzenesulfonate; 3-Sulfocatechol; 3-Hydroxypimeloyl-CoA; 3-Oxopimeloyl-CoA; 6-Carboxyhex-2-enoyl-CoA; 6-Hydroxycyclohex-1-ene-1-carbonyl-CoA; Cyclohexa-2,5-diene-1-carbonyl-CoA; Cyclohexa-1,4-diene-1-carbonyl-CoA; Cyclohex-1-ene-1-carbonyl-CoA; 2-Hydroxycyclohexane-1-carbonyl-CoA; 2-Oxocyclohexane-1-carbonyl-CoA; 6-Oxocyclohex-1-ene-1-carbonyl-CoA; Cyclohexane-1-carboxylate; Cyclohexane-1-carbonyl-CoA; 5-Carboxy-2-pentenoyl-CoA; (S)-5-Oxo-2,5-dihydrofuran-2-acetate; 3,4-Didehydroadipyl-CoA; 3,4-Didehydroadipyl-CoA semialdehyde; 2,3-Epoxy-2,3-dihydrobenzoyl-CoA; 2,6-Dihydroxybenzoate; cis-4-Hydroxycyclohexane-1-carboxylate; 4-Oxocyclohex-2-ene-1-carboxylate; 4-Oxocyclohex-2,5-dienecarboxylate

Related pathways:
- Glycolysis / Gluconeogenesis; Citrate cycle (TCA cycle); Tyrosine metabolism; Phenylalanine metabolism; Chlorocyclohexane and chlorobenzene degradation; Folate biosynthesis
